One subsystem of EMBL GEMs Chelatococcus sambhunathii DSM 18167, a genome-scale metabolic model of Chelatococcus sambhunathii DSM 18167: 115 reactions and 97 genes.
The model file names no subsystems; reactions are grouped by the subsystem or pathway that their identifiers have in BiGG, VMH, KEGG or MetaCyc, so a group may be only a fragment of its pathway.

reaction | equation | compartment | EC | gene rule | PMID
2DHGLCNkt tpp | H+ [periplasm] + 2-Dehydro-D-gluconate [periplasm] => H+ [cytosol] + 2-Dehydro-D-gluconate [cytosol] | several | - | - | -
3OXOADPt LPAREN pp RPAREN | H+ [periplasm] + 3-Oxoadipate [periplasm] <=> H+ [cytosol] + 3-Oxoadipate [cytosol] | several | - | WP_055457864.1 | -
4-hydroxybenzoaldehyde transport in via proton symport  (periplasm) | H+ [periplasm] + 4-Hydroxybenzaldehyde [periplasm] => H+ [cytosol] + 4-Hydroxybenzaldehyde [cytosol] | several | - | - | -
4 hydroxyphenylacetate transport in via proton symport periplasm | H+ [periplasm] + 4-Hydroxyphenylacetate [periplasm] => H+ [cytosol] + 4-Hydroxyphenylacetate [cytosol] | several | - | WP_055459411.1 or WP_082464848.1 | -
L-alanine transport via ABC system (periplasm) | ATP [cytosol] + H2O [cytosol] + L-Alanine [periplasm] => ADP [cytosol] + L-Alanine [cytosol] + H+ [cytosol] + Phosphate [cytosol] | several | - | (WP_055457331.1 and WP_055457332.1 and WP_055457584.1 and WP_055457585.1 and WP_055460450.1) or (WP_055457332.1 and WP_055457583.1 and WP_055457584.1 and WP_055457585.1 and WP_055460450.1) | -
D-alanyl-D-alanine (DalaDala) transport via ABC system (periplasm) | ATP [cytosol] + H2O [cytosol] + D-Alanyl-D-alanine [periplasm] => ADP [cytosol] + D-Alanyl-D-alanine [cytosol] + H+ [cytosol] + Phosphate [cytosol] | several | - | (WP_055457818.1 and WP_055457819.1 and WP_055458776.1 and WP_055459147.1 and WP_055459899.1) or (WP_055457818.1 and WP_055457819.1 and WP_055458776.1 and WP_055459680.1 and WP_055459899.1) or (WP_055457819.1 and WP_055458776.1 and WP_055459147.1 and WP_055459899.1 and WP_055460175.1) | -
L-arabinose transport via proton antiport (periplasm) | L-Arabinose [cytosol] + H+ [periplasm] => H+ [cytosol] + L-Arabinose [periplasm] | several | - | WP_055458664.1 | -
L-arginine transport via ABC system (periplasm) | ATP [cytosol] + H2O [cytosol] + L-Arginine [periplasm] => ADP [cytosol] + L-Arginine [cytosol] + H+ [cytosol] + Phosphate [cytosol] | several | 3.6.3.21 | (WP_055458752.1 and WP_055458753.1) or (WP_055458010.1 and WP_055458011.1 and WP_055458012.1 and WP_055458013.1) | -
Arsenite transporter via sodium antiport (periplasm) | Arsenite [cytosol] + Sodium [periplasm] => Sodium [cytosol] + Arsenite [periplasm] | several | - | WP_055458832.1 | -
L-aspartate transport via ABC system (periplasm) | ATP [cytosol] + H2O [cytosol] + L-Aspartate [periplasm] => ADP [cytosol] + L-Aspartate [cytosol] + H+ [cytosol] + Phosphate [cytosol] | several | 3.6.3.21 | WP_055458010.1 and WP_055458011.1 and WP_055458012.1 and WP_055458013.1 | -
Calcium transport via ABC system (periplasm) | ATP [cytosol] + H2O [cytosol] + Calcium [periplasm] => ADP [cytosol] + Calcium [cytosol] + H+ [cytosol] + Phosphate [cytosol] | several | 3.6.3.8 | WP_082464733.1 | -
L-Cysteinylglycine (Cys-Gly) transport via ABC system (periplasm) | ATP [cytosol] + H2O [cytosol] + Cys-Gly [periplasm] => ADP [cytosol] + Cys-Gly [cytosol] + H+ [cytosol] + Phosphate [cytosol] | several | - | (WP_055457818.1 and WP_055457819.1 and WP_055458776.1 and WP_055459147.1 and WP_055459899.1) or (WP_055457818.1 and WP_055457819.1 and WP_055458776.1 and WP_055459680.1 and WP_055459899.1) or (WP_055457819.1 and WP_055458776.1 and WP_055459147.1 and WP_055459899.1 and WP_055460175.1) | -
CO2 transporter via diffusion (periplasm) | CO2 [periplasm] <=> CO2 [cytosol] | several | - | none (spontaneous) | -
L-carnitine transport via ABC system (periplasm) | ATP [cytosol] + H2O [cytosol] + L-Carnitine [periplasm] => ADP [cytosol] + L-Carnitine [cytosol] + H+ [cytosol] + Phosphate [cytosol] | several | - | WP_055458756.1 and WP_055458757.1 and WP_096335263.1 | -
L-carnitine outward transport (H+ antiport) | L-Carnitine [periplasm] + H+ [periplasm] <=> L-Carnitine [cytosol] + H+ [cytosol] | several | - | WP_055457864.1 | -
D-carnitine transport via ABC system (periplasm) | ATP [cytosol] + H2O [cytosol] + D-Carnitine [periplasm] => ADP [cytosol] + D-Carnitine [cytosol] + H+ [cytosol] + Phosphate [cytosol] | several | - | WP_055458756.1 and WP_055458757.1 and WP_096335263.1 | -
D-carnitine outward transport (H+ antiport) | D-Carnitine [periplasm] + H+ [periplasm] <=> D-Carnitine [cytosol] + H+ [cytosol] | several | - | WP_055457864.1 | -
Crotonobetaine transport via ABC system (periplasm) | ATP [cytosol] + H2O [cytosol] + Crotonobetaine [periplasm] => ADP [cytosol] + Crotonobetaine [cytosol] + H+ [cytosol] + Phosphate [cytosol] | several | - | WP_055458756.1 and WP_055458757.1 and WP_096335263.1 | -
Cronobetaine outward transport (H+ antiport) | Crotonobetaine [periplasm] + H+ [periplasm] <=> Crotonobetaine [cytosol] + H+ [cytosol] | several | - | WP_055457864.1 | -
D-alanine transport in via proton symport (periplasm) | D-Alanine [periplasm] + H+ [periplasm] => D-Alanine [cytosol] + H+ [cytosol] | several | - | - | -
D-arabinose transport via proton antiport (periplasm) | H+ [periplasm] + D Arabinose [cytosol] => H+ [cytosol] + D Arabinose [periplasm] | several | - | WP_055458587.1 or WP_055458664.1 | -
1-deoxy-d-xyluose transport | H+ [periplasm] + 1-deoxy-D-xylulose [periplasm] => 1-deoxy-D-xylulose [cytosol] + H+ [cytosol] | several | - | - | -
Ethanol reversible transport via diffusion (periplasm) | Ethanol [periplasm] <=> Ethanol [cytosol] | several | - | none (spontaneous) | -
Fatty-acid--CoA ligase (isovalerate transport via vectoral Co-A coupling) | ATP [cytosol] + CoA [cytosol] + H+ [periplasm] + 3-Methylbutanoic acid [periplasm] => AMP [cytosol] + H+ [cytosol] + Diphosphate [cytosol] + Isovaleryl-CoA [cytosol] | several | - | - | -
Enterochelin transport2 via ABC system periplasm | ATP [cytosol] + Enterochelin [cytosol] + H2O [cytosol] => ADP [cytosol] + H+ [cytosol] + Phosphate [cytosol] + Enterochelin [periplasm] | several | - | WP_055459909.1 | -
Sn-glycerol-3-phosphocholine transport via ABC system (periplasm) | ATP [cytosol] + H2O [cytosol] + Sn-Glycero-3-phosphocholine [periplasm] => ADP [cytosol] + Sn-Glycero-3-phosphocholine [cytosol] + H+ [cytosol] + Phosphate [cytosol] | several | - | (WP_055457791.1 and WP_055459578.1 and WP_055459579.1 and WP_055459580.1) or (WP_055458262.1 and WP_055459578.1 and WP_055459579.1 and WP_055459580.1) | -
Sn-glycerol-3-phosphoethanolamine transport via ABC system (periplasm) | ATP [cytosol] + H2O [cytosol] + Sn-Glycero-3-phosphoethanolamine [periplasm] => ADP [cytosol] + Sn-Glycero-3-phosphoethanolamine [cytosol] + H+ [cytosol] + Phosphate [cytosol] | several | - | (WP_055457791.1 and WP_055459578.1 and WP_055459579.1 and WP_055459580.1) or (WP_055458262.1 and WP_055459578.1 and WP_055459579.1 and WP_055459580.1) | -
Sn-glycerol-3-phosphoglycerol transport via ABC system (periplasm) | ATP [cytosol] + H2O [cytosol] + Glycerophosphoglycerol [periplasm] => ADP [cytosol] + Glycerophosphoglycerol [cytosol] + H+ [cytosol] + Phosphate [cytosol] | several | - | (WP_055457791.1 and WP_055459578.1 and WP_055459579.1 and WP_055459580.1) or (WP_055458262.1 and WP_055459578.1 and WP_055459579.1 and WP_055459580.1) | -
Sn-glycerol-3-phosphoethanolamine transport via ABC system (periplasm) | ATP [cytosol] + H2O [cytosol] + Sn-Glycero-3-phospho-1-inositol [periplasm] => ADP [cytosol] + Sn-Glycero-3-phospho-1-inositol [cytosol] + H+ [cytosol] + Phosphate [cytosol] | several | - | (WP_055457791.1 and WP_055459578.1 and WP_055459579.1 and WP_055459580.1) or (WP_055458262.1 and WP_055459578.1 and WP_055459579.1 and WP_055459580.1) | -
Sn-glycerol-3-phosphoserine transport via ABC system (periplasm) | ATP [cytosol] + H2O [cytosol] + Glycerophosphoserine [periplasm] => ADP [cytosol] + Glycerophosphoserine [cytosol] + H+ [cytosol] + Phosphate [cytosol] | several | - | (WP_055457791.1 and WP_055459578.1 and WP_055459579.1 and WP_055459580.1) or (WP_055458262.1 and WP_055459578.1 and WP_055459579.1 and WP_055459580.1) | -
L-galactonate transport via proton symport (periplasm) | L-Galactonate [periplasm] + H+ [periplasm] => L-Galactonate [cytosol] + H+ [cytosol] | several | - | WP_055459411.1 | -
D-galactose transport in via proton symport (periplasm) | D-Galactose [periplasm] + H+ [periplasm] => D-Galactose [cytosol] + H+ [cytosol] | several | - | WP_055460288.1 | -
D-galacturonate transport via proton symport, reversible (periplasm) | D-Galacturonate [periplasm] + H+ [periplasm] <=> D-Galacturonate [cytosol] + H+ [cytosol] | several | - | WP_055459454.1 | -
D-glucose transport via ABC system (periplasm) | ATP [cytosol] + H2O [cytosol] + D-Glucose [periplasm] => ADP [cytosol] + D-Glucose [cytosol] + H+ [cytosol] + Phosphate [cytosol] | several | 3.6.3.17 | WP_055457791.1 and WP_055458263.1 and WP_055458264.1 and WP_055458265.1 | -
D-glucose transport in via proton symport (periplasm) | D-Glucose [periplasm] + H+ [periplasm] => D-Glucose [cytosol] + H+ [cytosol] | several | - | WP_055460288.1 | -
D-glucuronate transport via proton symport, reversible (periplasm) | D-Glucuronate [periplasm] + H+ [periplasm] <=> D-Glucuronate [cytosol] + H+ [cytosol] | several | - | WP_055459454.1 | -
L-glutamate transport via ABC system (periplasm) | ATP [cytosol] + H2O [cytosol] + L-Glutamate [periplasm] => ADP [cytosol] + L-Glutamate [cytosol] + H+ [cytosol] + Phosphate [cytosol] | several | 3.6.3.21 | WP_055458010.1 and WP_055458011.1 and WP_055458012.1 and WP_055458013.1 | -
Glycine betaine transport via ABC system (periplasm) | ATP [cytosol] + H2O [cytosol] + Glycine betaine [periplasm] => ADP [cytosol] + Glycine betaine [cytosol] + H+ [cytosol] + Phosphate [cytosol] | several | - | WP_055460052.1 and WP_082464850.1 | -
Glycine betaine transport via proton symport (periplasm) | Glycine betaine [periplasm] + H+ [periplasm] => Glycine betaine [cytosol] + H+ [cytosol] | several | - | WP_055457864.1 | -
Sn-Glycerol 2-phosphate transport via ABC system (periplasm) | ATP [cytosol] + H2O [cytosol] + Glycerol 2-phosphate [periplasm] => ADP [cytosol] + Glycerol 2-phosphate [cytosol] + H+ [cytosol] + Phosphate [cytosol] | several | - | (WP_055457791.1 and WP_055459578.1 and WP_055459579.1 and WP_055459580.1) or (WP_055458262.1 and WP_055459578.1 and WP_055459579.1 and WP_055459580.1) | -
Sn-Glycerol 3-phosphate transport via ABC system (periplasm) | ATP [cytosol] + H2O [cytosol] + Glycerol 3-phosphate [periplasm] => ADP [cytosol] + Glycerol 3-phosphate [cytosol] + H+ [cytosol] + Phosphate [cytosol] | several | 3.6.3.20 | (WP_055457791.1 and WP_055459578.1 and WP_055459579.1 and WP_055459580.1) or (WP_055458262.1 and WP_055459578.1 and WP_055459579.1 and WP_055459580.1) | -
Glycerol transport via channel (periplasm) | Glycerol [cytosol] <=> Glycerol [periplasm] | several | - | none (spontaneous) | -
H2O transport via diffusion (periplasm) | H2O [periplasm] <=> H2O [cytosol] | several | - | WP_055459998.1 (can also be spontaneous) | -
H2s transport (periplasm) | Hydrogen sulfide [cytosol] => Hydrogen sulfide [periplasm] | several | - | none (spontaneous) | -
Hydrogen transport diffusion (periplasm) | H2 [periplasm] <=> H2 [cytosol] | several | - | none (spontaneous) | -
Hexanoate transport via proton symport, reversible (periplasm) | H+ [periplasm] + Hexanoate (n-C6:0) [periplasm] <=> H+ [cytosol] + Hexanoate (n-C6:0) [cytosol] | several | - | - | -
L-histidine transport via ABC system (periplasm) | ATP [cytosol] + H2O [cytosol] + L-Histidine [periplasm] => ADP [cytosol] + H+ [cytosol] + L-Histidine [cytosol] + Phosphate [cytosol] | several | 3.6.3.21 | (WP_055458752.1 and WP_055458753.1) or (WP_055458010.1 and WP_055458011.1 and WP_055458012.1 and WP_055458013.1) | -
L-isoleucine transport via ABC system (periplasm) | ATP [cytosol] + H2O [cytosol] + L-Isoleucine [periplasm] => ADP [cytosol] + H+ [cytosol] + L-Isoleucine [cytosol] + Phosphate [cytosol] | several | - | (WP_055458010.1 and WP_055458011.1 and WP_055458012.1 and WP_055458013.1) or (WP_055457331.1 and WP_055457332.1 and WP_055457584.1 and WP_055457585.1 and WP_055460450.1) or (WP_055457332.1 and WP_055457333.1 and WP_055457335.1 and WP_055457585.1 and WP_055457909.1) or (WP_055457332.1 and WP_055457333.1 and WP_055457583.1 and WP_055457584.1 and WP_055457585.1) or (WP_055457332.1 and WP_055457583.1 and WP_055457584.1 and WP_055457585.1 and WP_055460450.1) or (WP_055457605.1 and WP_055459337.1 and WP_055459338.1 and WP_055460450.1 and WP_096335358.1) | -
KDO(2)-lipid IV A transport via ABC system (periplasm) | ATP [cytosol] + H2O [cytosol] + KDO(2)-lipid IV(A) [cytosol] => ADP [cytosol] + H+ [cytosol] + Phosphate [cytosol] + KDO(2)-lipid IV(A) [periplasm] | several | - | WP_055457915.1 or WP_055460384.1 | -
Lactose transport via proton aniport (periplasm) | Lactose [cytosol] + H+ [periplasm] => H+ [cytosol] + Lactose [periplasm] | several | - | WP_055458664.1 | -
L-leucine transport via ABC system (periplasm) | ATP [cytosol] + H2O [cytosol] + L-Leucine [periplasm] => ADP [cytosol] + H+ [cytosol] + L-Leucine [cytosol] + Phosphate [cytosol] | several | - | (WP_055457331.1 and WP_055457332.1 and WP_055457585.1 and WP_055460450.1) or (WP_055458010.1 and WP_055458011.1 and WP_055458012.1 and WP_055458013.1) or (WP_055457331.1 and WP_055457332.1 and WP_055457584.1 and WP_055457585.1 and WP_055460450.1) or (WP_055457332.1 and WP_055457333.1 and WP_055457335.1 and WP_055457585.1 and WP_055457909.1) or (WP_055457332.1 and WP_055457333.1 and WP_055457583.1 and WP_055457584.1 and WP_055457585.1) or (WP_055457332.1 and WP_055457583.1 and WP_055457584.1 and WP_055457585.1 and WP_055460450.1) or (WP_055457605.1 and WP_055459337.1 and WP_055459338.1 and WP_055460450.1 and WP_096335358.1) | -
Methanol reversible transport via diffusion (periplasm) | Methanol [periplasm] <=> Methanol [cytosol] | several | - | none (spontaneous) | -
L-methionine transport via ABC system (periplasm) | ATP [cytosol] + H2O [cytosol] + L-Methionine [periplasm] => ADP [cytosol] + H+ [cytosol] + L-Methionine [cytosol] + Phosphate [cytosol] | several | - | (WP_055460227.1 and WP_055460228.1) or (WP_055460226.1 and WP_055460227.1 and WP_055460228.1) or (WP_055458010.1 and WP_055458011.1 and WP_055458012.1 and WP_055458013.1) | -
Nitrate transport via ABC system (periplasm) | ATP [cytosol] + H2O [cytosol] + Nitrate [periplasm] => ADP [cytosol] + H+ [cytosol] + Nitrate [cytosol] + Phosphate [cytosol] | several | 3.6.3.26 | WP_055460074.1 and WP_096335383.1 | -
Nitrate transport in via proton symport (periplasm) | H+ [periplasm] + Nitrate [periplasm] => H+ [cytosol] + Nitrate [cytosol] | several | - | WP_055460101.1 | -
Oxalate:Formate antiporter (periplasm) | Formate [cytosol] + Oxalate [periplasm] <=> Oxalate [cytosol] + Formate [periplasm] | several | - | - | -
Phosphatidate transport via ABC system (n-C12:0, periplasm) | ATP [cytosol] + H2O [cytosol] + 1,2-didodecanoyl-sn-glycerol 3-phosphate [cytosol] => ADP [cytosol] + H+ [cytosol] + Phosphate [cytosol] + 1,2-didodecanoyl-sn-glycerol 3-phosphate [periplasm] | several | - | WP_055457915.1 or WP_055458996.1 or WP_055460384.1 | -
Phosphatidate transport via ABC system (n-C14:0, periplasm) | ATP [cytosol] + H2O [cytosol] + 1,2-ditetradecanoyl-sn-glycerol 3-phosphate [cytosol] => ADP [cytosol] + H+ [cytosol] + Phosphate [cytosol] + 1,2-ditetradecanoyl-sn-glycerol 3-phosphate [periplasm] | several | - | WP_055457915.1 or WP_055458996.1 or WP_055460384.1 | -
Phosphatidate transport via ABC system (n-C14:1, periplasm) | ATP [cytosol] + H2O [cytosol] + 1,2-ditetradec-7-enoyl-sn-glycerol 3-phosphate [cytosol] => ADP [cytosol] + H+ [cytosol] + Phosphate [cytosol] + 1,2-ditetradec-7-enoyl-sn-glycerol 3-phosphate [periplasm] | several | - | WP_055457915.1 or WP_055458996.1 or WP_055460384.1 | -
Phosphatidate transport via ABC system (n-C16:0, periplasm) | ATP [cytosol] + H2O [cytosol] + 1,2-dihexadecanoyl-sn-glycerol 3-phosphate [cytosol] => ADP [cytosol] + H+ [cytosol] + Phosphate [cytosol] + 1,2-dihexadecanoyl-sn-glycerol 3-phosphate [periplasm] | several | - | WP_055457915.1 or WP_055458996.1 or WP_055460384.1 | -
Phosphatidate transport via ABC system (n-C16:1, periplasm) | ATP [cytosol] + H2O [cytosol] + 1,2-dihexadec-9-enoyl-sn-glycerol 3-phosphate [cytosol] => ADP [cytosol] + H+ [cytosol] + Phosphate [cytosol] + 1,2-dihexadec-9-enoyl-sn-glycerol 3-phosphate [periplasm] | several | - | WP_055457915.1 or WP_055458996.1 or WP_055460384.1 | -
Phosphatidate transport via ABC system (n-C18:0, periplasm) | ATP [cytosol] + H2O [cytosol] + 1,2-dioctadecanoyl-sn-glycerol 3-phosphate [cytosol] => ADP [cytosol] + H+ [cytosol] + Phosphate [cytosol] + 1,2-dioctadecanoyl-sn-glycerol 3-phosphate [periplasm] | several | - | WP_055457915.1 or WP_055458996.1 or WP_055460384.1 | -
Phosphatidate transport via ABC system (n-C18:1, periplasm) | ATP [cytosol] + H2O [cytosol] + 1,2-dioctadec-11-enoyl-sn-glycerol 3-phosphate [cytosol] => ADP [cytosol] + H+ [cytosol] + Phosphate [cytosol] + 1,2-dioctadec-11-enoyl-sn-glycerol 3-phosphate [periplasm] | several | - | WP_055457915.1 or WP_055458996.1 or WP_055460384.1 | -
Phenylacetic acid transport via sodium symport MSF | Sodium [periplasm] + Phenylacetic acid [periplasm] <=> Sodium [cytosol] + Phenylacetic acid [cytosol] | several | - | - | -
Phosphatidylethanolamine transport via ABC system (n-C12:0, periplasm) | ATP [cytosol] + H2O [cytosol] + Phosphatidylethanolamine (didodecanoyl, n-C12:0) [cytosol] => ADP [cytosol] + H+ [cytosol] + Phosphate [cytosol] + Phosphatidylethanolamine (didodecanoyl, n-C12:0) [periplasm] | several | - | WP_055457915.1 or WP_055458996.1 or WP_055460384.1 or WP_055460778.1 | -
Phosphatidylethanolamine transport via ABC system (n-C14:0, periplasm) | ATP [cytosol] + H2O [cytosol] + Phosphatidylethanolamine (ditetradecanoyl, n-C14:0) [cytosol] => ADP [cytosol] + H+ [cytosol] + Phosphate [cytosol] + Phosphatidylethanolamine (ditetradecanoyl, n-C14:0) [periplasm] | several | - | WP_055457915.1 or WP_055458996.1 or WP_055460384.1 | -
Phosphatidylethanolamine transport via ABC system (n-C14:1, periplasm) | ATP [cytosol] + H2O [cytosol] + Phosphatidylethanolamine (ditetradec-7-enoyl, n-C14:1) [cytosol] => ADP [cytosol] + H+ [cytosol] + Phosphate [cytosol] + Phosphatidylethanolamine (ditetradec-7-enoyl, n-C14:1) [periplasm] | several | - | WP_055457915.1 or WP_055458996.1 or WP_055460384.1 | -
Phosphatidylethanolamine transport via ABC system (n-C16:0, periplasm) | ATP [cytosol] + H2O [cytosol] + Phosphatidylethanolamine (dihexadecanoyl, n-C16:0) [cytosol] => ADP [cytosol] + H+ [cytosol] + Phosphate [cytosol] + Phosphatidylethanolamine (dihexadecanoyl, n-C16:0) [periplasm] | several | - | WP_055457915.1 or WP_055458996.1 or WP_055460384.1 or WP_055460778.1 | -
Phosphatidylethanolamine transport via ABC system (n-C16:1, periplasm) | ATP [cytosol] + H2O [cytosol] + Phosphatidylethanolamine (dihexadec-9enoyl, n-C16:1) [cytosol] => ADP [cytosol] + H+ [cytosol] + Phosphate [cytosol] + Phosphatidylethanolamine (dihexadec-9enoyl, n-C16:1) [periplasm] | several | - | WP_055457915.1 or WP_055458996.1 or WP_055460384.1 or WP_055460778.1 | -
Phosphatidylethanolamine transport via ABC system (n-C18:0, periplasm) | ATP [cytosol] + H2O [cytosol] + Phosphatidylethanolamine (dioctadecanoyl, n-C18:0) [cytosol] => ADP [cytosol] + H+ [cytosol] + Phosphate [cytosol] + Phosphatidylethanolamine (dioctadecanoyl, n-C18:0) [periplasm] | several | - | WP_055457915.1 or WP_055458996.1 or WP_055460384.1 or WP_055460778.1 | -
Phosphatidylethanolamine transport via ABC system (n-C18:1, periplasm) | ATP [cytosol] + H2O [cytosol] + Phosphatidylethanolamine (dioctadec-11-enoyl, n-C18:1) [cytosol] => ADP [cytosol] + H+ [cytosol] + Phosphate [cytosol] + Phosphatidylethanolamine (dioctadec-11-enoyl, n-C18:1) [periplasm] | several | - | WP_055457915.1 or WP_055458996.1 or WP_055460384.1 or WP_055460778.1 | -
Phosphatidylglycerol transport via ABC system (n-C12:0, periplasm) | ATP [cytosol] + H2O [cytosol] + Phosphatidylglycerol (didodecanoyl, n-C12:0) [cytosol] => ADP [cytosol] + H+ [cytosol] + Phosphate [cytosol] + Phosphatidylglycerol (didodecanoyl, n-C12:0) [periplasm] | several | - | WP_055457915.1 or WP_055458996.1 or WP_055460384.1 | -
Phosphatidylglycerol transport via ABC system (n-C14:0, periplasm) | ATP [cytosol] + H2O [cytosol] + Phosphatidylglycerol (ditetradecanoyl, n-C14:0) [cytosol] => ADP [cytosol] + H+ [cytosol] + Phosphate [cytosol] + Phosphatidylglycerol (ditetradecanoyl, n-C14:0) [periplasm] | several | - | WP_055457915.1 or WP_055458996.1 or WP_055460384.1 | -
Phosphatidylglycerol transport via ABC system (n-C14:1, periplasm) | ATP [cytosol] + H2O [cytosol] + Phosphatidylglycerol (ditetradec-7-enoyl, n-C14:1) [cytosol] => ADP [cytosol] + H+ [cytosol] + Phosphate [cytosol] + Phosphatidylglycerol (ditetradec-7-enoyl, n-C14:1) [periplasm] | several | - | WP_055457915.1 or WP_055458996.1 or WP_055460384.1 | -
Phosphatidylglycerol transport via ABC system (n-C16:0, periplasm) | ATP [cytosol] + H2O [cytosol] + Phosphatidylglycerol (dihexadecanoyl, n-C16:0) [cytosol] => ADP [cytosol] + H+ [cytosol] + Phosphate [cytosol] + Phosphatidylglycerol (dihexadecanoyl, n-C16:0) [periplasm] | several | - | WP_055457915.1 or WP_055458996.1 or WP_055460384.1 | -
Phosphatidylglycerol transport via ABC system (n-C16:1, periplasm) | ATP [cytosol] + H2O [cytosol] + Phosphatidylglycerol (dihexadec-9-enoyl, n-C16:1) [cytosol] => ADP [cytosol] + H+ [cytosol] + Phosphate [cytosol] + Phosphatidylglycerol (dihexadec-9-enoyl, n-C16:1) [periplasm] | several | - | WP_055457915.1 or WP_055458996.1 or WP_055460384.1 | -
Phosphatidylglycerol transport via ABC system (n-C18:0, periplasm) | ATP [cytosol] + H2O [cytosol] + Phosphatidylglycerol (dioctadecanoyl, n-C18:0) [cytosol] => ADP [cytosol] + H+ [cytosol] + Phosphate [cytosol] + Phosphatidylglycerol (dioctadecanoyl, n-C18:0) [periplasm] | several | - | WP_055457915.1 or WP_055458996.1 or WP_055460384.1 | -
Phosphatidylglycerol transport via ABC system (n-C18:1, periplasm) | ATP [cytosol] + H2O [cytosol] + Phosphatidylglycerol (dioctadec-11-enoyl, n-C18:1) [cytosol] => ADP [cytosol] + H+ [cytosol] + Phosphate [cytosol] + Phosphatidylglycerol (dioctadec-11-enoyl, n-C18:1) [periplasm] | several | - | WP_055457915.1 or WP_055458996.1 or WP_055460384.1 | -
Phosphatidylglycerophosphate transport via ABC system (n-C12:0, periplasm) | ATP [cytosol] + H2O [cytosol] + Phosphatidylglycerophosphate (didodecanoyl, n-C12:0) [cytosol] => ADP [cytosol] + H+ [cytosol] + Phosphate [cytosol] + Phosphatidylglycerophosphate (didodecanoyl, n-C12:0) [periplasm] | several | - | WP_055457915.1 or WP_055458996.1 or WP_055460384.1 or WP_055460778.1 | -
Phosphatidylglycerophosphate transport via ABC system (n-C14:0, periplasm) | ATP [cytosol] + H2O [cytosol] + Phosphatidylglycerophosphate (ditetradecanoyl, n-C14:0) [cytosol] => ADP [cytosol] + H+ [cytosol] + Phosphate [cytosol] + Phosphatidylglycerophosphate (ditetradecanoyl, n-C14:0) [periplasm] | several | - | WP_055457915.1 or WP_055458996.1 or WP_055460384.1 | -
Phosphatidylglycerophosphate transport via ABC system (n-C14:1, periplasm) | ATP [cytosol] + H2O [cytosol] + Phosphatidylglycerophosphate (ditetradec-7-enoyl, n-C14:1) [cytosol] => ADP [cytosol] + H+ [cytosol] + Phosphate [cytosol] + Phosphatidylglycerophosphate (ditetradec-7-enoyl, n-C14:1) [periplasm] | several | - | WP_055457915.1 or WP_055458996.1 or WP_055460384.1 | -
Phosphatidylglycerophosphate transport via ABC system (n-C16:0, periplasm) | ATP [cytosol] + H2O [cytosol] + Phosphatidylglycerophosphate (dihexadecanoyl, n-C16:0) [cytosol] => ADP [cytosol] + H+ [cytosol] + Phosphate [cytosol] + Phosphatidylglycerophosphate (dihexadecanoyl, n-C16:0) [periplasm] | several | - | WP_055457915.1 or WP_055458996.1 or WP_055460384.1 or WP_055460778.1 | -
Phosphatidylglycerophosphate transport via ABC system (n-C16:1, periplasm) | ATP [cytosol] + H2O [cytosol] + Phosphatidylglycerophosphate (dihexadec-9-enoyl, n-C16:1) [cytosol] => ADP [cytosol] + H+ [cytosol] + Phosphate [cytosol] + Phosphatidylglycerophosphate (dihexadec-9-enoyl, n-C16:1) [periplasm] | several | - | WP_055457915.1 or WP_055458996.1 or WP_055460384.1 or WP_055460778.1 | -
Phosphatidylglycerophosphate transport via ABC system (n-C18:0, periplasm) | ATP [cytosol] + H2O [cytosol] + Phosphatidylglycerophosphate (dioctadecanoyl, n-C18:0) [cytosol] => ADP [cytosol] + H+ [cytosol] + Phosphate [cytosol] + Phosphatidylglycerophosphate (dioctadecanoyl, n-C18:0) [periplasm] | several | - | WP_055457915.1 or WP_055458996.1 or WP_055460384.1 or WP_055460778.1 | -
Phosphatidylglycerophosphate transport via ABC system (n-C18:1, periplasm) | ATP [cytosol] + H2O [cytosol] + Phosphatidylglycerophosphate (dioctadec-11-enoyl, n-C18:1) [cytosol] => ADP [cytosol] + H+ [cytosol] + Phosphate [cytosol] + Phosphatidylglycerophosphate (dioctadec-11-enoyl, n-C18:1) [periplasm] | several | - | WP_055457915.1 or WP_055458996.1 or WP_055460384.1 or WP_055460778.1 | -
Phosphate transport in via three Na+ symporter (periplasm) | 3 Sodium [periplasm] + Phosphate [periplasm] => 3 Sodium [cytosol] + Phosphate [cytosol] | several | - | WP_055460319.1 | -
Inorganic diphosphatase (one proton translocation) (periplasm) | H2O [cytosol] + Diphosphate [cytosol] => 2 Phosphate [cytosol] + H+ [periplasm] | several | 3.6.1.1 | WP_055460590.1 | -
H+/Propionate symporter (periplasm) | H+ [periplasm] + Propionate (n-C3:0) [periplasm] => H+ [cytosol] + Propionate (n-C3:0) [cytosol] | several | - | - | -
L-proline transport via ABC system (periplasm) | ATP [cytosol] + H2O [cytosol] + L-Proline [periplasm] => ADP [cytosol] + H+ [cytosol] + Phosphate [cytosol] + L-Proline [cytosol] | several | - | (WP_055458757.1 and WP_096335376.1) or (WP_055458756.1 and WP_055458757.1 and WP_096335263.1) or (WP_055458010.1 and WP_055458011.1 and WP_055458012.1 and WP_055458013.1) | -
L-proline reversible transport via proton symport (periplasm) | H+ [periplasm] + L-Proline [periplasm] <=> H+ [cytosol] + L-Proline [cytosol] | several | - | WP_055457864.1 | -
L-Prolinylglycine (Pro-Gly) transport via ABC system (periplasm) | ATP [cytosol] + H2O [cytosol] + L-Prolinylglycine [periplasm] => ADP [cytosol] + H+ [cytosol] + Phosphate [cytosol] + L-Prolinylglycine [cytosol] | several | - | (WP_055457818.1 and WP_055457819.1 and WP_055458776.1 and WP_055459147.1 and WP_055459899.1) or (WP_055457818.1 and WP_055457819.1 and WP_055458776.1 and WP_055459680.1 and WP_055459899.1) or (WP_055457819.1 and WP_055458776.1 and WP_055459147.1 and WP_055459899.1 and WP_055460175.1) | -
Putrescine transport via ABC system (periplasm) | ATP [cytosol] + H2O [cytosol] + Putrescine [periplasm] => ADP [cytosol] + H+ [cytosol] + Phosphate [cytosol] + Putrescine [cytosol] | several | 3.6.3.31 | WP_055459347.1 or (WP_055457742.1 and WP_055459993.1 and WP_055459994.1 and WP_055460089.1) or (WP_055458755.1 and WP_055459993.1 and WP_055459994.1 and WP_055460089.1) or (WP_055459346.1 and WP_055459347.1 and WP_055459348.1 and WP_055459349.1) | -
D-ribose transport via ABC system (periplasm) | ATP [cytosol] + H2O [cytosol] + D-Ribose [periplasm] => ADP [cytosol] + H+ [cytosol] + Phosphate [cytosol] + D-Ribose [cytosol] | several | 3.6.3.17 | WP_055461105.1 | -
Salmochelin S4 transport via ABC system periplasm | ATP [cytosol] + H2O [cytosol] + Salmochelin-S4 [cytosol] => ADP [cytosol] + H+ [cytosol] + Phosphate [cytosol] + Salmochelin-S4 [periplasm] | several | - | WP_055459909.1 | -
D-sorbitol transport via PEP:Pyr PTS (periplasm) | Phosphoenolpyruvate [cytosol] + D-Sorbitol [periplasm] => Pyruvate [cytosol] + D-Sorbitol 6-phosphate [cytosol] | several | - | WP_019401116.1 and WP_055459540.1 and WP_055460330.1 and WP_055460331.1 and WP_055460410.1 | -
Shikimate transport in via proton symport (periplasm) | H+ [periplasm] + Shikimate [periplasm] => H+ [cytosol] + Shikimate [cytosol] | several | - | WP_055457864.1 | -
D Tartrate facilitated transport periplasm | D-tartrate [periplasm] <=> D-tartrate [cytosol] | several | - | - | -
Taurine transport via ABC system (periplasm) | ATP [cytosol] + H2O [cytosol] + Taurine [periplasm] => ADP [cytosol] + H+ [cytosol] + Phosphate [cytosol] + Taurine [cytosol] | several | 3.6.3.36 | (WP_019402743.1 and WP_055457526.1 and WP_055457808.1) or (WP_055458719.1 and WP_055460921.1 and WP_096335171.1) | -
L-threonine transport via ABC system (periplasm) | ATP [cytosol] + H2O [cytosol] + L-Threonine [periplasm] => ADP [cytosol] + H+ [cytosol] + Phosphate [cytosol] + L-Threonine [cytosol] | several | - | (WP_055457331.1 and WP_055457332.1 and WP_055457584.1 and WP_055457585.1 and WP_055460450.1) or (WP_055457332.1 and WP_055457333.1 and WP_055457583.1 and WP_055457584.1 and WP_055457585.1) or (WP_055457332.1 and WP_055457583.1 and WP_055457584.1 and WP_055457585.1 and WP_055460450.1) | -
Urea transport via facilitate diffusion (periplasm) | Urea [periplasm] <=> Urea [cytosol] | several | - | - | -
L-valine transport via ABC system (periplasm) | ATP [cytosol] + H2O [cytosol] + L-Valine [periplasm] => ADP [cytosol] + H+ [cytosol] + Phosphate [cytosol] + L-Valine [cytosol] | several | - | (WP_055458010.1 and WP_055458011.1 and WP_055458012.1 and WP_055458013.1) or (WP_055457331.1 and WP_055457332.1 and WP_055457584.1 and WP_055457585.1 and WP_055460450.1) or (WP_055457332.1 and WP_055457333.1 and WP_055457335.1 and WP_055457585.1 and WP_055457909.1) or (WP_055457332.1 and WP_055457333.1 and WP_055457583.1 and WP_055457584.1 and WP_055457585.1) or (WP_055457332.1 and WP_055457583.1 and WP_055457584.1 and WP_055457585.1 and WP_055460450.1) or (WP_055457605.1 and WP_055459337.1 and WP_055459338.1 and WP_055460450.1 and WP_096335358.1) | -
Vanillinproton symport transport | H+ [periplasm] + Vanillin [periplasm] <=> H+ [cytosol] + Vanillin [cytosol] | several | - | - | -
Arsenate reversible transport via symport (periplasm) | H+ [periplasm] + Arsenate [periplasm] <=> Arsenate [cytosol] + H+ [cytosol] | several | - | - | -
Arsenate transporter via sodium antiport (periplasm) | Arsenate [cytosol] + Sodium [periplasm] => Sodium [cytosol] + Arsenate [periplasm] | several | - | WP_055458832.1 | -
L-cysteine export via ABC system (cytoplasm to periplasm) | ATP [cytosol] + L-Cysteine [cytosol] + H2O [cytosol] => ADP [cytosol] + H+ [cytosol] + Phosphate [cytosol] + L-Cysteine [periplasm] | several | 3.6.3.21 | WP_055458527.1 and WP_055458528.1 | -
L-cysteine uptake via ABC system (periplasm) | ATP [cytosol] + H2O [cytosol] + L-Cysteine [periplasm] => ADP [cytosol] + L-Cysteine [cytosol] + H+ [cytosol] + Phosphate [cytosol] | several | 3.6.3.21 | - | -
L-cysteine export via facilitated transport | L-Cysteine [cytosol] => L-Cysteine [periplasm] | several | - | WP_055458744.1 or WP_055460548.1 or WP_082464788.1 | -
Glutathione export via ABC system (cytoplasm to periplasm) | ATP [cytosol] + Reduced glutathione [cytosol] + H2O [cytosol] => ADP [cytosol] + H+ [cytosol] + Phosphate [cytosol] + Reduced glutathione [periplasm] | several | - | WP_055458527.1 and WP_055458528.1 | -
Reduced glutathione via ABC system (periplasm) | ATP [cytosol] + H2O [cytosol] + Reduced glutathione [periplasm] => ADP [cytosol] + Reduced glutathione [cytosol] + H+ [cytosol] + Phosphate [cytosol] | several | - | WP_055460423.1 and WP_055460424.1 and WP_055460425.1 and WP_055460426.1 | -
L-lysine transport via ABC system (periplasm) | ATP [cytosol] + H2O [cytosol] + L-Lysine [periplasm] => ADP [cytosol] + H+ [cytosol] + L-Lysine [cytosol] + Phosphate [cytosol] | several | 3.6.3.21 | (WP_055458752.1 and WP_055458753.1) or (WP_055457339.1 and WP_055458753.1 and WP_055459042.1 and WP_082464778.1) | -
L-lysine transport out via proton antiport (cytoplasm to periplasm) | L-Lysine [cytosol] + H+ [periplasm] => H+ [cytosol] + L-Lysine [periplasm] | several | - | WP_055460380.1 | -
Melibiose transport in via symport (periplasm) | H+ [periplasm] + Melibiose [periplasm] => H+ [cytosol] + Melibiose [cytosol] | several | - | - | -
Melibiose transport in via antiport (periplasm) | Melibiose [cytosol] + H+ [periplasm] => H+ [cytosol] + Melibiose [periplasm] | several | - | WP_055458664.1 | -
Spermidine transport via ABC system (periplasm) | ATP [cytosol] + H2O [cytosol] + Spermidine [periplasm] => ADP [cytosol] + H+ [cytosol] + Phosphate [cytosol] + Spermidine [cytosol] | several | 3.6.3.31 | WP_055459346.1 and WP_055459347.1 and WP_055459348.1 and WP_055459349.1 | -
Spermidine transport out via proton antiport (periplasm) | Spermidine [cytosol] + H+ [periplasm] => H+ [cytosol] + Spermidine [periplasm] | several | - | - | -

Genes: WP_055457864.1, WP_055459411.1, WP_082464848.1, WP_055457331.1, WP_055457332.1, WP_055457584.1, WP_055457585.1, WP_055460450.1, WP_055457583.1, WP_055457818.1, WP_055457819.1, WP_055458776.1, WP_055459147.1, WP_055459899.1, WP_055459680.1, WP_055460175.1, WP_055458664.1, WP_055458752.1, WP_055458753.1, WP_055458010.1, WP_055458011.1, WP_055458012.1, WP_055458013.1, WP_055458832.1, WP_082464733.1, WP_055458756.1, WP_055458757.1, WP_096335263.1, WP_055458527.1, WP_055458528.1, WP_055458744.1, WP_055460548.1, WP_082464788.1, WP_055458587.1, WP_055459909.1, WP_055457791.1, WP_055459578.1, WP_055459579.1, WP_055459580.1, WP_055458262.1, WP_055460288.1, WP_055459454.1, WP_055458263.1, WP_055458264.1, WP_055458265.1, WP_055460052.1, WP_082464850.1, WP_055460423.1, WP_055460424.1, WP_055460425.1, WP_055460426.1, WP_055459998.1, WP_055457333.1, WP_055457335.1, WP_055457909.1, WP_055457605.1, WP_055459337.1, WP_055459338.1, WP_096335358.1, WP_055457915.1, WP_055460384.1, WP_055457339.1, WP_055459042.1, WP_082464778.1, WP_055460380.1, WP_055460227.1, WP_055460228.1, WP_055460226.1, WP_055460074.1, WP_096335383.1, WP_055460101.1, WP_055458996.1, WP_055460778.1, WP_055460319.1, WP_055460590.1, WP_096335376.1, WP_055459347.1, WP_055457742.1, WP_055459993.1, WP_055459994.1, WP_055460089.1, WP_055458755.1, WP_055459346.1, WP_055459348.1, WP_055459349.1, WP_055461105.1, WP_019401116.1, WP_055459540.1, WP_055460330.1, WP_055460331.1, WP_055460410.1, WP_019402743.1, WP_055457526.1, WP_055457808.1, WP_055458719.1, WP_055460921.1, WP_096335171.1

Subsystem: Transport, Inner Membrane